TCA cycle II (plants and fungi)

Organism: Humulus lupulus
Source: HopCyc enzyme list, placed on PMN pathways by enzyme name (computationally predicted pathway/genome database)

Reactions in order:
1. fumarate + H2O <=> (S)-malate (EC 4.2.1.2; FUMHYDR-RXN)
   enzyme: fumarase C, encoded by 004567F.G13, 002881F.G26, 001776F.G20, 002881F.G25, 001776F.G19
   follows step 9
2. (S)-malate + NAD+ <=> oxaloacetate + NADH + H+ (EC 1.1.1.37; MALATE-DEH-RXN)
   enzyme: malate dehydrogenase, encoded by 004837F.G9, 001331F.G5, 002576F.G2, 002335F.G14, 000168F.G38, 002013F.G10, 000694F.G53, 006396F.G3, 002491F.G10, 001838F.G3, 003727F.G16, 001157F.G13, 002576F.G3, 001761F.G6, 000413F.G9, 005197F.G13
3. acetyl-CoA + H2O + oxaloacetate => citrate + coenzyme A + H+ (EC 2.3.3.3, 2.3.3.16, 2.3.3.1; CITSYN-RXN)
   enzyme: citrate synthase, encoded by 002119F.G12, 000141F.G3, 000141F.G2, 002119F.G11, 004355F.G5
4. citrate <=> cis-aconitate + H2O (EC 4.2.1.3; ACONITATEDEHYDR-RXN)
   enzyme: aconitase, encoded by 001370F.G32, 000363F.G4, 001370F.G33, 006331F.G2, 000363F.G5
5. cis-aconitate + H2O <=> D-threo-isocitrate (EC 4.2.1.3; ACONITATEHYDR-RXN)
   enzyme: aconitase, encoded by 001370F.G32, 000363F.G4, 001370F.G33, 006331F.G2, 000363F.G5
6. NAD+ + D-threo-isocitrate => 2-oxoglutarate + NADH + CO2 (EC 1.1.1.286, 1.1.1.41; ISOCITRATE-DEHYDROGENASE-NAD+-RXN)
   enzyme: isocitrate dehydrogenase, encoded by 001713F.G24, 000152F.G5, 001671F.G12, 001421F.G36, 004549F.G5, 000004F.G33, 003693F.G5, 004658F.G8, 002587F.G13
7. 2-oxoglutarate + coenzyme A + NAD+ => succinyl-CoA + CO2 + NADH (EC 1.2.1.105; 2OXOGLUTARATEDEH-RXN)
   no enzyme is linked to this step in the database
8. succinyl-CoA + ADP + phosphate <=> succinate + coenzyme A + ATP (EC 6.2.1.5; SUCCCOASYN-RXN)
   enzyme: succinyl-CoA synthetase, encoded by 002707F.G38, 000193F.G57, 001462F.G7
9. an electron-transfer quinone + succinate [in] <=> an electron-transfer quinol + fumarate [in] (EC 1.3.5.1; RXN-14971; location: inner membrane (sensu Gram-negative Bacteria))
   enzyme: succinate dehydrogenase, encoded by 002075F.G6, 001657F.G21, 003179F.G9, 001713F.G4, 004715F.G1, 002192F.G54

Genes (49): 004567F.G13, 002881F.G26, 001776F.G20, 002881F.G25, 001776F.G19, 004837F.G9, 001331F.G5, 002576F.G2, 002335F.G14, 000168F.G38, 002013F.G10, 000694F.G53, 006396F.G3, 002491F.G10, 001838F.G3, 003727F.G16, 001157F.G13, 002576F.G3, 001761F.G6, 000413F.G9, 005197F.G13, 002119F.G12, 000141F.G3, 000141F.G2, 002119F.G11, 004355F.G5, 001370F.G32, 000363F.G4, 001370F.G33, 006331F.G2, 000363F.G5, 001713F.G24, 000152F.G5, 001671F.G12, 001421F.G36, 004549F.G5, 000004F.G33, 003693F.G5, 004658F.G8, 002587F.G13, 002707F.G38, 000193F.G57, 001462F.G7, 002075F.G6, 001657F.G21, 003179F.G9, 001713F.G4, 004715F.G1, 002192F.G54

Identifier: PWY-5690
Synonyms: TCA cycle -- aerobic respiration; tricarboxylic acid cycle; citric acid cycle; Szent-Gyorgyi-Krebs cycle; Krebs cycle
Pathway class: TCA cycle
Part of: superpathway of cytosolic glycolysis (plants), pyruvate dehydrogenase and TCA cycle
Evidence in the reference record: computational

Summary (from the reference record of this pathway):
One of the main differences between the eukaryotic TCA cycle (described in this pathway) and the prokaryotic TCA cycle I (prokaryotic) is that the later contains an alternative route between (S)-malate and oxaloacetate, catalyzed by the enzyme malate:quinone oxidoreductase (EC 1.1.99.16). That enzyme is found in some bacteria, but is absence from most eukaryotes, in which the reaction is catalyzed only by the mitochondrial malate dehydrogenase (EC 1.1.1.37). Another difference concerns the enzyme isocitrate dehydrogenase. Prokaryotes possess only an isocitrate dehydrogenase (NADP-dependent) form, which supports both respiration via the TCA cycle and glutamate biosynthesis for anabolic reactions. Eukaryotes, on the other hand, have two types of the enzyme - NADP-dependent forms (EC 1.1.1.42) and NAD-dependent forms (EC 1.1.1.41). It has been shown that the NADP-dependent enzymes are involved primarily in glutamate biosynthesis, while the NAD-dependent enzymes are involved in respiration [PMID 2198251].
